ABC transporters - Rickettsia prowazekii Dachau
KEGG pathway rpz02010
Organism: Rickettsia prowazekii Dachau (Prokaryotes > Bacteria > Alphaproteobacteria > Rickettsia)
Genes are placed on KEGG's reference pathway by orthology. The organism may not use every step.
Class: Environmental Information Processing > Membrane transport

The ATP-binding cassette (ABC) transporters form one of the largest known protein families, and are widespread in bacteria, archaea, and eukaryotes. They couple ATP hydrolysis to active transport of a wide variety of substrates such as ions, sugars, lipids, sterols, peptides, proteins, and drugs. The structure of a prokaryotic ABC transporter usually consists of three components; typically two integral membrane proteins each having six transmembrane segments, two peripheral proteins that bind and hydrolyze ATP, and a periplasmic (or lipoprotein) substrate-binding protein. Many of the genes for the three components form operons as in fact observed in many bacterial and archaeal genomes. On the other hand, in a typical eukaryotic ABC transporter, the membrane spanning protein and the ATP-binding protein are fused, forming a multi-domain protein with the membrane-spanning domain (MSD) and the nucleotide-binding domain (NBD).

## Interactions and regulation (reference wiring, genes placed by orthology)
Lipopolysaccharide is linked to the complex of MA3_00015 [wzt] + MA3_00020 [wzm] (relation type not given).
Lipoprotein is linked to the complex of MA3_03395 [lolD] + MA3_03390 [lolC_E_F] (relation type not given).
Lipopolysaccharide is linked to the complex of MA3_02470 [lptB] + MA3_03770 [lptG] + MA3_04260 [lptF] (relation type not given).
Heme is linked to the complex of MA3_03885 [ccmA] + MA3_01320 [ccmB] + MA3_04060 [ccmC] (relation type not given).
Phospholipid is linked to the complex of MA3_00470 [mlaF] + MA3_00465 [mlaE] + MA3_00455 [mlaC] + MA3_03550 [mlaD] (relation type not given).
Zinc cation is linked to the complex of MA3_04080 [znuC] + MA3_03025 [znuB] + MA3_00060 [znuA] (relation type not given).
Biotin is linked to MA3_01595 [bioY] (relation type not given).
Biotin is linked to MA3_01595 [bioY] (relation type not given).

## Genes
MA3_00455: hypothetical protein [K07323]
MA3_03550: ABC transporter substrate binding protein [K02067]
MA3_00465: ABC transporter permease protein [K02066]
MA3_00470: ribonucleotide ABC transporter ATP-binding protein [K02065]
MA3_00060: zinc/manganese ABC transporter substrate binding protein [K09815]
MA3_03025: hypothetical protein [K09816]
MA3_04080: iron ABC transporter ATP-binding protein [K09817; EC 7.2.2.20]
MA3_01595: hypothetical protein [K03523]
MA3_00020: O-antigen export system permease RFBA (rfbA) [K09690]
MA3_00015: O-antigen export system ATP-binding protein RFBE (rfbE) [K09691; EC 7.5.2.14]
MA3_03390: lipoprotein releasing system, transmembrane protein [K09808]
MA3_03395: lipoprotein releasing system ATP-binding protein LolD [K09810; EC 7.6.2.-]
MA3_04060: HEME exporter protein C (ccmC) [K02195]
MA3_01320: heme exporter protein B [K02194]
MA3_03885: cytochrome c biogenesis protein CcmA [K02193; EC 7.6.2.5]
MA3_04260: hypothetical protein [K07091]
MA3_03770: hypothetical protein [K11720]
MA3_02470: ABC transporter ATP-binding protein [K06861; EC 7.5.2.5]
MA3_01905: lipid A export ATP-binding/permease protein MsbA [K11085; EC 7.5.2.6]
MA3_01020: multidrug resistance transporter ATM1 [K24821]
MA3_01550: alkaline protease secretion ATP-binding protein AprD [K12536]
